# Carbohydrate metabolism > nucleotide sugar biosynthesis > UDP-D-galacturonic acid biosynthesis > salvage biosynthesis

Organism: Spirodela polyrhiza
Source: MapMan bin assignment (MapMan store resource 545)

Carbohydrate metabolism > nucleotide sugar biosynthesis > UDP-D-galacturonic acid biosynthesis > salvage biosynthesis > galacturonokinase (1):
- spipo12g0062100

Identifier: 3.13.4.2
Parent bin: Carbohydrate metabolism > nucleotide sugar biosynthesis > UDP-D-galacturonic acid biosynthesis
Child terms with annotated genes: Carbohydrate metabolism > nucleotide sugar biosynthesis > UDP-D-galacturonic acid biosynthesis > salvage biosynthesis > galacturonokinase (1)
